L-methionine biosynthesis via salvage pathway in Desulfoluna spongiiphila

Class: Amino-acid biosynthesis. Proteins placed by automatic annotation (unreviewed entries).

Sub-pathway: L-methionine from S-methyl-5-thio-alpha-D-ribose 1-phosphate
Step 1 of 6: S-methyl-5-thioribose-1-phosphate isomerase (EC 5.3.1.23). Genes: mtnA (SAMN05216233_12941, A0A1G5JGB9)
  5-(methylsulfanyl)-alpha-D-ribose 1-phosphate = 5-(methylsulfanyl)-D-ribulose 1-phosphate [RHEA:19989]
